Thiamine metabolism in unclassified Bacteroidales (metagenomic species pangenome msp_0508)
Subsystem of Gut microbiome atlas model msp_0508, a genome-scale metabolic model of unclassified Bacteroidales (metagenomic species pangenome msp_0508). It holds 11 reactions.
The model file names no subsystems; reactions are grouped by the subsystem or pathway that their identifiers have in BiGG, VMH, KEGG or MetaCyc, so a group may be only a fragment of its pathway.

1. ATP:4-amino-5-hydroxymethyl-2-methylpyrimidine 5-phosphotransferase, EC 2.7.1.49
   ATP + Toxopyrimidine → ADP + 4-Amino-5-phosphomethyl-2-methylpyrimidine  (cytosol)

2. ATP:4-amino-2-methyl-5-phosphomethylpyrimidine phosphotransferase, EC 2.7.4.7
   ATP + 4-Amino-5-phosphomethyl-2-methylpyrimidine ⇌ ADP + 4-Amino-2-methyl-5-diphosphomethylpyrimidine  (cytosol)

3. 2-Methyl-4-amino-5-hydroxymethylpyrimidine-diphosphate:4-methyl-5-, EC 2.5.1.3
   H+ + 4-Methyl-5--2-phosphoethyl-thiazole + 4-Amino-2-methyl-5-diphosphomethylpyrimidine ⇌ PPi + Thiamine phosphate  (cytosol)

4. ATP:thiamin-phosphate phosphotransferase, EC 2.7.4.16
   ATP + Thiamine phosphate ⇌ ADP + TPP  (cytosol)

5. Thiamin diphosphate phosphohydrolase, EC 3.6.1.15
   H2O + TPP → Phosphate + H+ + Thiamine phosphate  (cytosol)

6. thiamin phosphatase, extracellular, EC 3.1.3.-, 3.1.3.2
   H2O + Thiamine phosphate → Phosphate + H+ + Thiamin  (cytosol)

7. ATP:thiamin pyrophosphotransferase, EC 2.7.6.2
   ATP + Thiamin → AMP + TPP  (cytosol)

8. ATP:thiamin pyrophosphotransferase, EC 2.7.4.15, 2.7.6.2
   ATP + TPP ⇌ ADP + Thiamin triphosphate  (cytosol)

9. ATP:4-methyl-5-(2-hydroxyethyl)-thiazole 2-phosphotransferase, EC 2.7.1.50
   ATP + 4-Methyl-5--2-hydroxyethyl-thiazole → ADP + 4-Methyl-5--2-phosphoethyl-thiazole  (cytosol)

10. 1-Deoxy-D-xylulose-5-phosphate pyruvate-lyase (carboxylating), EC 2.2.1.7
   Pyruvate + H+ + Glyceraldehyde3-phosphate → CO2 + 1-deoxy-D-xylulose5-phosphate  (cytosol)

11. L-cysteine:[ThiI] sulfurtransferase, EC 2.8.1.7
   L-Cysteine + C15811 ⇌ L-Alanine + C15812  (cytosol)